One subsystem of fwgem Scytosiphon promiscuus MALE, a genome-scale metabolic model of Scytosiphon promiscuus: 3 reactions and 5 genes.

- 2 5-aminolevulinate => H+ + 2 H2O + porphobilinogen in the cytosol. 5-Aminolevulinate hydro-lyase(adding 5-aminolevulinate and, encoded by (S_promiscuus_M_contig5_14652_1) or (S_promiscuus_M_contig37_11357_1) or (S_promiscuus_M_contig1_435_1).
- 4 porphobilinogen + H2O => preuroporphyrinogen + 4 ammonium in the cytosol. Porphobilinogen ammonia-lyase (polymerizing), encoded by S_promiscuus_M_contig52_15330_1.
- preuroporphyrinogen => uroporphyrinogen-III + H2O in the cytosol. Hydroxymethylbilane hydro-lyase(cyclizing), encoded by S_promiscuus_M_contig5_14523_1.

Genes: S_promiscuus_M_contig52_15330_1, S_promiscuus_M_contig5_14652_1, S_promiscuus_M_contig37_11357_1, S_promiscuus_M_contig1_435_1, S_promiscuus_M_contig5_14523_1

Subsystem: tetrapyrrole biosynthesis II (from glycine)